Nucleotide excision repair - Paenibacillus bovis
KEGG pathway pbv03420
Organism: Paenibacillus bovis (Prokaryotes > Bacteria > Bacilli > Paenibacillus)
Derived from the reference map by orthology, which does not show that the pathway is active here.
Class: Genetic Information Processing > Replication and repair

Genes:
- AR543_03055: transcription-repair coupling factor [K03723; EC 5.6.2.4]
- AR543_22310: excinuclease ABC subunit A [K03701]
- AR543_22315: excinuclease ABC subunit B [K03702]
- AR543_20575: excinuclease ABC subunit C [K03703]
- AR543_05070: DNA helicase UvrD [K03657; EC 5.6.2.4]
- AR543_15735: DNA/RNA helicase [K03657; EC 5.6.2.4]
- AR543_10705: helicase [K03657; EC 5.6.2.4]
- AR543_19675: DNA helicase UvrD [K03657; EC 5.6.2.4]
- AR543_22185: ATP-dependent DNA helicase PcrA [K03657; EC 5.6.2.4]
- AR543_09920: DNA polymerase I [K02335; EC 2.7.7.7]
- AR543_22180: DNA ligase (NAD(+)) LigA [K01972; EC 6.5.1.2]
- AR543_00640: ATP-dependent helicase [K10844; EC 5.6.2.3]
